L-isoleucine biosynthesis in Halovibrio variabilis

Class: Amino-acid biosynthesis. Proteins placed by automatic annotation (unreviewed entries).

Sub-pathway: 2-oxobutanoate from L-threonine
Step 1 of 1: threonine ammonia-lyase (EC 4.3.1.19). Genes: ilvA1 (HVA01_20970, A0A511UR00)
  L-threonine = 2-oxobutanoate + NH4(+) [RHEA:22108]

Sub-pathway: L-isoleucine from 2-oxobutanoate
Step 1 of 4: acetolactate synthase (EC 2.2.1.6). Genes: ilvH (HVA01_03950, A0A511UJJ4), ilvI (HVA01_03940, A0A511UM66)
  2 pyruvate + H(+) = (2S)-2-acetolactate + CO2 [RHEA:25249]
Step 2 of 4: ketol-acid reductoisomerase (NADP(+)) (EC 1.1.1.86); ketol-acid reductoisomerase [NAD(P)(+)] (EC 1.1.1.383). Genes: ilvC (HVA01_22640, A0A511USD8)
  (2R)-2,3-dihydroxy-3-methylbutanoate + NADP(+) = (2S)-2-acetolactate + NADPH + H(+) [RHEA:22068]
  (2R,3R)-2,3-dihydroxy-3-methylpentanoate + NADP(+) = (S)-2-ethyl-2-hydroxy-3-oxobutanoate + NADPH + H(+) [RHEA:13493]
Step 3 of 4: dihydroxy-acid dehydratase (EC 4.2.1.9). Genes: ilvD_2 (HVA01_32010, A0A511USK2)
  (2R)-2,3-dihydroxy-3-methylbutanoate = 3-methyl-2-oxobutanoate + H2O [RHEA:24809]
  (2R,3R)-2,3-dihydroxy-3-methylpentanoate = (S)-3-methyl-2-oxopentanoate + H2O [RHEA:27694]
Step 4 of 4: branched-chain-amino-acid transaminase (EC 2.6.1.42). Genes: ilvE_2 (HVA01_27510, A0A511UR91)
  L-valine + 2-oxoglutarate = 3-methyl-2-oxobutanoate + L-glutamate [RHEA:24813]
  L-leucine + 2-oxoglutarate = 4-methyl-2-oxopentanoate + L-glutamate [RHEA:18321]
  L-isoleucine + 2-oxoglutarate = (S)-3-methyl-2-oxopentanoate + L-glutamate [RHEA:24801]
Step 4 of 4: branched-chain-amino-acid transaminase (EC 2.6.1.42). Genes: ilvE_1 (HVA01_17120, A0A511UN67)
  L-valine + 2-oxoglutarate = 3-methyl-2-oxobutanoate + L-glutamate [RHEA:24813]
  L-isoleucine + 2-oxoglutarate = (S)-3-methyl-2-oxopentanoate + L-glutamate [RHEA:24801]
  L-leucine + 2-oxoglutarate = 4-methyl-2-oxopentanoate + L-glutamate [RHEA:18321]
